Protein modification > phosphorylation > CMGC protein kinase superfamily > protein kinase (STN)
Quercus lobata, MapMan bin assignment (PLAZA 5.0)

Identifier: 18.4.3.8
Parent bin: Protein modification > phosphorylation > CMGC protein kinase superfamily

Genes assigned to this bin (2):
- STN7 (Serine/Threonine kinase domain protein)
- STN8 (Protein kinase superfamily protein)
